UTP and CTP dephosphorylation I

Organism: Malus domestica
Source: MdomesticaCyc enzyme list, placed on PMN pathways by enzyme name (computationally predicted pathway/genome database)

Identifier: PWY-7185
Synonyms: pyrimidine nucleotides dephosphorylation
Pathway class: UTP and CTP Dephosphorylation
Linked pathways: UTP -> superpathway of pyrimidine ribonucleotides de novo biosynthesis
Evidence in the reference record: computational

Summary (from the reference record of this pathway):
General Background The de novo pathway of pyrimidine nucleotide synthesis produces only the uridine ribonucleotide UMP. All other ribo- and deoxyribonucleotides have to be derived from that nucleotide. Neither UMP nor UDP can be directly converted to CMP or CDP, respectively. The only uridine-based nucleotide that can be converted to a cytidine-based nucleotide is the triphosphate form UTP. Thus the conversion of uridine-based nucleotides to cytidine-based nucleotides involves the phosphorylation of the de novo-synthesized UMP to UTP and its conversion to CTP (see UTP and CTP de novo biosynthesis). Since the mono- and diphosphate forms are essential for protein and lipid glycosylation reactions (for example, in compounds such as CDP-glycerol and CMP-3-deoxy-β-D-manno-octulosonate), nucleotide triphosphates need to be dephosphorylated to the mono- and diphosphate forms. There are many enzymes that catalyze phosphorylation, dephosphorylation, and amination of pyrimidine nucleotides, and these enzymes are often restricted to specific taxonomic groups. Thus, several pathway variants exist in MetaCyc to describe these transformations. About This Pathway This pathway is predicted to occur only in eukaryotes and thermophilic bacteria and archaea, since one of its key enzymes, EC 3.6.1.15, nucleoside-triphosphatase, is not present in mesophilic bacteria (note that in this pathway display, the reactions of this enzyme are actually labeled as [EC 3.6.1.5]). This enzyme removes the terminal phosphate group from nucleoside triphosphates, generating the corresponding diphophates. Even though the enzymes EC 6.3.4.2, CTP synthase (glutamine hydrolysing), CTP synthase, and EC 3.1.3.5, 5′-nucleotidase, 5′-nucleotidase, have not been studied in plants at this time, they are predicted to function in them [PMID 16669783].

Reaction steps:
1. 2 H2O + UTP => 2 H+ + 2 phosphate + UMP (EC 3.6.1.5; RXN-12199)
   no enzyme is linked to this step in the database
2. UMP + H2O => uridine + phosphate (EC 3.1.3.5; RXN-14025)
   no enzyme is linked to this step in the database
3. 2 H2O + CTP => 2 H+ + 2 phosphate + CMP (EC 3.6.1.5; RXN-12200)
   no enzyme is linked to this step in the database
4. CMP + H2O => cytidine + phosphate (EC 3.1.3.91, 3.1.3.5; RXN-14026)
   enzyme: CMP phosphatase, encoded by MD07G1062700
5. ATP + UTP + L-glutamine + H2O => 2 H+ + ADP + phosphate + CTP + L-glutamate (EC 6.3.4.2; CTPSYN-RXN)
   enzyme: CTP synthetase, encoded by MD03G1297300, MD10G1220500, MD10G1221000, MD11G1317100, MD13G1111200, MD00G1085100

Genes (7): MD07G1062700, MD03G1297300, MD10G1220500, MD10G1221000, MD11G1317100, MD13G1111200, MD00G1085100
